MapMan bin: Protein modification > glycosylation > N-linked glycosylation > dolichol-phosphate biosynthesis > dehydro-dolichyl diphosphate synthase (DPS)
Species: Beta vulgaris
Database: MapMan bin assignment (PLAZA 5.0)
Identifier: 18.1.1.1.2
Parent bin: Protein modification > glycosylation > N-linked glycosylation > dolichol-phosphate biosynthesis

Genes assigned to this bin (3):
- EL10Ac5g12570
- EL10Ac7g15945
- EL10Ac7g16159
